# Cell cycle organisation > mitosis and meiosis > chromosome segregation

Organism: Erigeron canadensis
Source: MapMan bin assignment (PLAZA 5.0)

Cell cycle organisation > mitosis and meiosis > chromosome segregation > prospindle assembly factor (TPX2) (1):
- ECA233G3717

Cell cycle organisation > mitosis and meiosis > chromosome segregation > centromere assembly and maintenance (9):
ECA233G2094, ECA234G1395, ECA238G1615, ECA238G3261, ECA238G3634, ECA240G1942, ECA248G0680, ECA248G1148, ECA248G3900

Cell cycle organisation > mitosis and meiosis > chromosome segregation > kinetochore proteins (7):
ECA232G1078 ECA233G6002 ECA234G1828 ECA238G3381 ECA246G2887 ECA246G4419 ECA247G1173

Cell cycle organisation > mitosis and meiosis > chromosome segregation > microtubule destabilizing motor protein (Kinesin-13) (3):
- ECA234G3508
- ECA234G4547
- ECA240G2322

Identifier: 13.3.2
Parent bin: Cell cycle organisation > mitosis and meiosis
Child terms with annotated genes: Cell cycle organisation > mitosis and meiosis > chromosome segregation > prospindle assembly factor (TPX2) (1); Cell cycle organisation > mitosis and meiosis > chromosome segregation > centromere assembly and maintenance (9); Cell cycle organisation > mitosis and meiosis > chromosome segregation > kinetochore proteins (7); Cell cycle organisation > mitosis and meiosis > chromosome segregation > microtubule destabilizing motor protein (Kinesin-13) (3)
